Pathway: Nucleotide excision repair - Spiroplasma alleghenense
KEGG pathway salx03420
Organism: Spiroplasma alleghenense (Prokaryotes > Bacteria > Mycoplasmatota > Spiroplasma)
Derived from the reference map by orthology, which does not show that the pathway is active here.
Class: Genetic Information Processing > Replication and repair

Nucleotide excision repair (NER) is a mechanism to recognize and repair bulky DNA damage caused by compounds, environmental carcinogens, and exposure to UV-light. In humans hereditary defects in the NER pathway are linked to at least three diseases: xeroderma pigmentosum (XP), Cockayne syndrome (CS), and trichothiodystrophy (TTD). The repair of damaged DNA involves at least 30 polypeptides within two different sub-pathways of NER known as transcription-coupled repair (TCR-NER) and global genome repair (GGR-NER). TCR refers to the expedited repair of lesions located in the actively transcribed strand of genes by RNA polymerase II (RNAP II). In GGR-NER the first step of damage recognition involves XPC-hHR23B complex together with XPE complex (in prokaryotes, uvrAB complex). The following steps of GGR-NER and TCR-NER are similar.

Genes:
  uvrA (SALLE_v1c00690): excinuclease ABC subunit [K03701]
  uvrB (SALLE_v1c00680): excinuclease ABC subunit [K03702]
  uvrC (SALLE_v1c07980): excinuclease ABC subunit [K03703]
